A KEGG organism pathway
Organism: Bradyrhizobium septentrionale (Prokaryotes > Bacteria > Alphaproteobacteria > Bradyrhizobium)
The steps and any description are KEGG's general ones. This genome's genes are matched to them by orthology.

## Reaction sequence 1 (genes listed for only part of it)
1) UDP-N-acetyl-alpha-D-glucosamine => UDP-3-O-(3-hydroxytetradecanoyl)-N-acetylglucosamine. (3R)-3-Hydroxytetradecanoyl-[acyl-carrier protein] + UDP-N-acetyl-alpha-D-glucosamine <=> Acyl-carrier protein + UDP-3-O-(3-hydroxytetradecanoyl)-N-acetylglucosamine (R04567, EC 2.3.1.129). Catalysed by UDP-N-acetylglucosamine acyltransferase: lpxA (HAP48_0040395).
2) UDP-3-O-(3-hydroxytetradecanoyl)-N-acetylglucosamine => UDP-3-O-(3-hydroxytetradecanoyl)-D-glucosamine. UDP-3-O-(3-hydroxytetradecanoyl)-N-acetylglucosamine + H2O <=> UDP-3-O-(3-hydroxytetradecanoyl)-D-glucosamine + Acetate (R04587, EC 3.5.1.108). Catalysed by UDP-3-O-[3-hydroxymyristoyl] N-acetylglucosamine deacetylase: lpxC (HAP48_0002735).
3) UDP-3-O-(3-hydroxytetradecanoyl)-D-glucosamine => UDP-2,3-bis(3-hydroxytetradecanoyl)glucosamine. UDP-3-O-(3-hydroxytetradecanoyl)-D-glucosamine + (3R)-3-Hydroxytetradecanoyl-[acyl-carrier protein] <=> UDP-2,3-bis(3-hydroxytetradecanoyl)glucosamine + Acyl-carrier protein (R04550, EC 2.3.1.191). Catalysed by UDP-3-O-[3-hydroxymyristoyl] glucosamine N-acyltransferase: lpxD (HAP48_0040410).
4) UDP-2,3-bis(3-hydroxytetradecanoyl)glucosamine => Lipid X. UDP-2,3-bis(3-hydroxytetradecanoyl)glucosamine + H2O <=> UMP + Lipid X (R04549, EC 3.6.1.54). Catalysed by UDP-2,3-diacylglucosamine hydrolase: lpxI (HAP48_0040390).
5) UDP-2,3-bis(3-hydroxytetradecanoyl)glucosamine + Lipid X => Lipid A disaccharide. UDP-2,3-bis(3-hydroxytetradecanoyl)glucosamine + Lipid X <=> UDP + Lipid A disaccharide (R04606, EC 2.4.1.182). Catalysed by lipid-A-disaccharide synthase: lpxB (HAP48_0040385).
6) Lipid A disaccharide => 2,3,2'3'-Tetrakis(3-hydroxytetradecanoyl)-D-glucosaminyl-1,6-beta-D-glucosamine 1,4'-bisphosphate. ATP + Lipid A disaccharide <=> ADP + 2,3,2'3'-Tetrakis(3-hydroxytetradecanoyl)-D-glucosaminyl-1,6-beta-D-glucosamine 1,4'-bisphosphate (R04657, EC 2.7.1.130). Catalysed by tetraacyldisaccharide 4'-kinase: lpxK (HAP48_0022150).
7) 2,3,2'3'-Tetrakis(3-hydroxytetradecanoyl)-D-glucosaminyl-1,6-beta-D-glucosamine 1,4'-bisphosphate => 3-Deoxy-D-manno-octulosonyl-lipid IV(A). 2,3,2'3'-Tetrakis(3-hydroxytetradecanoyl)-D-glucosaminyl-1,6-beta-D-glucosamine 1,4'-bisphosphate + CMP-3-deoxy-D-manno-octulosonate <=> 3-Deoxy-D-manno-octulosonyl-lipid IV(A) + CMP (R04658, EC 2.4.99.12). Catalysed by 3-deoxy-D-manno-octulosonic-acid transferase: HAP48_0022145.
8) 3-Deoxy-D-manno-octulosonyl-lipid IV(A) => KDO2-lipid IVA. 3-Deoxy-D-manno-octulosonyl-lipid IV(A) + CMP-3-deoxy-D-manno-octulosonate <=> KDO2-lipid IVA + CMP (R05074, EC 2.4.99.13). Catalysed by 3-deoxy-D-manno-octulosonic-acid transferase: HAP48_0022145.
9) KDO2-lipid IVA => Lauroyl-KDO2-lipid IV(A). Reaction R05146. No gene is listed for this step.
10) Lauroyl-KDO2-lipid IV(A) => KDO2-lipid A. Reaction R05075. No gene is listed for this step.

## Further reactions
KDO2-lipid A => (S)-2-Hydroxymyristate-modified lipid A. KDO2-lipid A + 2-Oxoglutarate + Oxygen <=> (S)-2-Hydroxymyristate-modified lipid A + Succinate + CO2 (R12210, EC 1.14.11.-). Catalysed by beta-hydroxylase: HAP48_0047340.
3-Deoxy-D-manno-octulosonyl-lipid IV(A) + CMP-3-deoxy-D-manno-octulosonate <=> Di[3-deoxy-D-manno-octulosonyl]-lipid IV(A) + CMP (R06285, EC 2.4.99.13). Catalysed by 3-deoxy-D-manno-octulosonic-acid transferase: HAP48_0022145.

## Other genes on the map
HAP48_0034285: lipid
waaF (HAP48_0047290): lipopolysaccharide heptosyltransferase II [K02843; EC 2.4.99.24]
HAP48_0036890: O-antigen ligase family protein [K02847; EC 2.4.99.26]
HAP48_0047275: O-antigen ligase family protein [K02847; EC 2.4.99.26]

Name of this pathway: Lipopolysaccharide biosynthesis - Bradyrhizobium septentrionale
KEGG pathway bsep00540
Class: Metabolism > Glycan biosynthesis and metabolism
